Guanine degradation in Enterobacter cloacae subsp. cloacae ATCC 13047

Class: Purine metabolism. Proteins placed by automatic annotation (unreviewed entries).

Sub-pathway: xanthine from guanine
Step 1 of 1: guanine deaminase (EC 3.5.4.3). Genes: ECL_02665 (A0A0H3CKQ8)
  guanine + H2O + H(+) = xanthine + NH4(+) [RHEA:14665]
